One subsystem of EMBL GEMs Psychromonas arctica DSM 14288, a genome-scale metabolic model of Psychromonas arctica DSM 14288: 3 reactions and 1 gene.
The model file names no subsystems; reactions are grouped by the subsystem or pathway that their identifiers have in BiGG, VMH, KEGG or MetaCyc, so a group may be only a fragment of its pathway.

1. FmnRD dependent monooxygenase  methanesulfonate
   Methanesulfonate + O2 + Flavin mononucleotide reduced -> Formaldehyde + FMN + H+ + H2O + Sulfite  (cytosol)

2. Sulfite reductase  NADPH2, EC 1.8.1.2
   4 H+ + 3 Nicotinamide adenine dinucleotide phosphate - reduced + Sulfite -> 3 H2O + Hydrogen sulfide + 3 Nicotinamide adenine dinucleotide phosphate  (cytosol)
   Genes: WP_028869430.1

3. FMN dependent monooxygenase  taurine
   O2 + Taurine + Flavin mononucleotide reduced -> FMN + H+ + H2O + Sulfite + Aminoacetaldehyde  (cytosol)

Subsystem: Phosphate and sulfur